Pentose phosphate pathway in Spiroplasma helicoides TABS 2
Subsystem of EMBL GEMs Spiroplasma helicoides TABS 2, a genome-scale metabolic model of Spiroplasma helicoides TABS 2. It holds 10 reactions and 11 genes.
The model file names no subsystems; reactions are grouped by the subsystem or pathway that their identifiers have in BiGG, VMH, KEGG or MetaCyc, so a group may be only a fragment of its pathway.

1. 6-phosphogluconate dehydratase, EC 4.2.1.12
   6-Phospho-D-gluconate → 2-Dehydro-3-deoxy-D-gluconate 6-phosphate + H2O  (cytosol)

2. 2-dehydro-3-deoxy-phosphogluconate aldolase, EC 4.1.2.55
   2-Dehydro-3-deoxy-D-gluconate 6-phosphate → Glyceraldehyde 3-phosphate + Pyruvate  (cytosol)
   Genes: WP_069117365.1

3. Transketolase, EC 2.2.1.1
   Alpha-D-Ribose 5-phosphate + D-Xylulose 5-phosphate ⇌ Glyceraldehyde 3-phosphate + Sedoheptulose 7-phosphate  (cytosol)
   Genes: WP_069116551.1

4. Transketolase, EC 2.2.1.1
   D-Erythrose 4-phosphate + D-Xylulose 5-phosphate ⇌ D-Fructose 6-phosphate + Glyceraldehyde 3-phosphate  (cytosol)
   Genes: WP_069116551.1

5. Phosphofructokinase (s7p), EC 2.7.1.11
   ATP + Sedoheptulose 7-phosphate → ADP + H+ + Sedoheptulose 1,7-bisphosphate  (cytosol)
   Genes: WP_069115920.1

6. Sedoheptulose 1,7-bisphosphate D-glyceraldehyde-3-phosphate-lyase, EC 4.1.2.13
   Sedoheptulose 1,7-bisphosphate ⇌ Dihydroxyacetone phosphate + D-Erythrose 4-phosphate  (cytosol)
   Genes: WP_069116387.1

7. Glucose 6 phosphate isomerase, EC 5.3.1.9
   D-Glucose 6-phosphate ⇌ Beta D glucose 6 phosphate  (cytosol)
   Genes: WP_069116807.1

8. Phosphogluconate dehydrogenase, EC 1.1.1.44
   6-Phospho-D-gluconate + Nicotinamide adenine dinucleotide phosphate → CO2 + Nicotinamide adenine dinucleotide phosphate - reduced + D-Ribulose 5-phosphate  (cytosol)
   Genes: WP_069116791.1

9. Ribulose 5-phosphate 3-epimerase, EC 5.1.3.1
   D-Ribulose 5-phosphate ⇌ D-Xylulose 5-phosphate  (cytosol)
   Genes: WP_069116881.1 or WP_069117208.1 or WP_069117318.1

10. Ribose-5-phosphate isomerase, EC 5.3.1.6
   Alpha-D-Ribose 5-phosphate ⇌ D-Ribulose 5-phosphate  (cytosol)
   Genes: WP_069115793.1 or WP_069117206.1

Genes: WP_069117365.1, WP_069116387.1, WP_069116807.1, WP_069116791.1, WP_069115920.1, WP_069116881.1, WP_069117208.1, WP_069117318.1, WP_069115793.1, WP_069117206.1, WP_069116551.1